Organism: Lachnobacterium bovis. Proteins placed by automatic annotation (unreviewed entries).

Sub-pathway: L-leucine from 3-methyl-2-oxobutanoate
Step 1 of 4: 2-isopropylmalate synthase (EC 2.3.3.13). Genes: leuA (SAMN02910429_00499, A0A1H9Q8Y6)
  3-methyl-2-oxobutanoate + acetyl-CoA + H2O = (2S)-2-isopropylmalate + CoA + H(+) [RHEA:21524]
Step 2 of 4: 3-isopropylmalate dehydratase (EC 4.2.1.33). Genes: leuD (SAMN02910429_00422, A0A1H9Q2G5), leuC (SAMN02910429_00423, A0A1H9Q2P6)
  (2R,3S)-3-isopropylmalate = (2S)-2-isopropylmalate [RHEA:32287]
Step 3 of 4: 3-isopropylmalate dehydrogenase (EC 1.1.1.85). Genes: leuB (SAMN02910429_00880, A0A1H9RH11)
  (2R,3S)-3-isopropylmalate + NAD(+) = 4-methyl-2-oxopentanoate + CO2 + NADH [RHEA:32271]
Step 4 of 4: branched-chain-amino-acid transaminase (EC 2.6.1.42). Genes: SAMN02910429_00148 (A0A1H9P9V7)
  L-isoleucine + 2-oxoglutarate = (S)-3-methyl-2-oxopentanoate + L-glutamate [RHEA:24801]
  L-leucine + 2-oxoglutarate = 4-methyl-2-oxopentanoate + L-glutamate [RHEA:18321]
  L-valine + 2-oxoglutarate = 3-methyl-2-oxobutanoate + L-glutamate [RHEA:24813]

Pathway: L-leucine biosynthesis (amino-acid biosynthesis) in Lachnobacterium bovis.
